A KEGG organism pathway
Organism: Ailuropoda melanoleuca (giant panda) (Eukaryotes > Animals > Mammals > Carnivora)
Projected from a reference pathway through KEGG orthologs, so not all of it need apply to this organism.

[Reaction sequence 1]
1) beta-D-Glucose 6-phosphate => D-Glucono-1,5-lactone 6-phosphate. beta-D-Glucose 6-phosphate + NADP+ <=> D-Glucono-1,5-lactone 6-phosphate + NADPH + H+ (R02736, EC 1.1.1.363, 1.1.1.49). Catalysed by glucose-6-phosphate 1-dehydrogenase: G6PD (100469970); hexose-6-phosphate dehydrogenase: H6PD (100476557). Alternatively: beta-D-Glucose 6-phosphate + NAD+ <=> D-Glucono-1,5-lactone 6-phosphate + NADH + H+ (R10907, EC 1.1.1.363). Catalysed by glucose-6-phosphate 1-dehydrogenase: G6PD.
2) D-Glucono-1,5-lactone 6-phosphate => 6-Phospho-D-gluconate. D-Glucono-1,5-lactone 6-phosphate + H2O <=> 6-Phospho-D-gluconate (R02035, EC 3.1.1.31). Catalysed by 6-phosphogluconolactonase: PGLS (100472479); hexose-6-phosphate dehydrogenase: H6PD.
3) 6-Phospho-D-gluconate => D-Ribulose 5-phosphate. 6-Phospho-D-gluconate + NADP+ <=> D-Ribulose 5-phosphate + CO2 + NADPH + H+ (R01528, EC 1.1.1.44). Catalysed by 6-phosphogluconate dehydrogenase: PGD (100479518). Alternatively: 6-Phospho-D-gluconate + NAD+ <=> D-Ribulose 5-phosphate + CO2 + NADH + H+ (R10221, EC 1.1.1.343). Catalysed by 6-phosphogluconate dehydrogenase: PGD.
4) D-Ribulose 5-phosphate <=> D-Xylulose 5-phosphate (R01529, EC 5.1.3.1). Catalysed by ribulose-phosphate 3-epimerase: RPE (100465419).
5) From the product of step 3: D-Ribulose 5-phosphate <=> D-Ribose 5-phosphate. D-Ribose 5-phosphate <=> D-Ribulose 5-phosphate (R01056, EC 5.3.1.6). Catalysed by ribose 5-phosphate isomerase A: RPIA (100480254).
6) D-Ribose 5-phosphate + D-Xylulose 5-phosphate <=> Sedoheptulose 7-phosphate + D-Glyceraldehyde 3-phosphate. Sedoheptulose 7-phosphate + D-Glyceraldehyde 3-phosphate <=> D-Ribose 5-phosphate + D-Xylulose 5-phosphate (R01641, EC 2.2.1.1). Catalysed by transketolase: TKT (100476136), TKTL1 (100484224), TKTL2 (100484893).
7) Sedoheptulose 7-phosphate + D-Glyceraldehyde 3-phosphate <=> D-Erythrose 4-phosphate + D-Fructose 6-phosphate (R08575, EC 2.2.1.2). Catalysed by transaldolase: TALDO1 (100484661).
8) D-Erythrose 4-phosphate + D-Xylulose 5-phosphate <=> D-Fructose 6-phosphate + D-Glyceraldehyde 3-phosphate. D-Fructose 6-phosphate + D-Glyceraldehyde 3-phosphate <=> D-Erythrose 4-phosphate + D-Xylulose 5-phosphate (R01067, EC 2.2.1.1). Catalysed by transketolase: TKT, TKTL1, TKTL2.
9) D-Fructose 6-phosphate <=> alpha-D-Glucose 6-phosphate. alpha-D-Glucose 6-phosphate <=> D-Fructose 6-phosphate (R13199, EC 5.3.1.9). Catalysed by glucose-6-phosphate isomerase: GPI (100472693).
10) alpha-D-Glucose 6-phosphate <=> beta-D-Glucose 6-phosphate (R02739, EC 5.3.1.9). Catalysed by glucose-6-phosphate isomerase: GPI.

[Further reactions]
  D-Fructose 6-phosphate => D-Fructose 1,6-bisphosphate. ATP + D-Fructose 6-phosphate <=> ADP + D-Fructose 1,6-bisphosphate (R00756, EC 2.7.1.11). Catalysed by 6-phosphofructokinase 1: PFKP (100467584), PFKL (100479861), PFKM (100471440).
  D-Fructose 1,6-bisphosphate <=> D-Glyceraldehyde 3-phosphate. D-Fructose 1,6-bisphosphate <=> Glycerone phosphate + D-Glyceraldehyde 3-phosphate (R01068, EC 4.1.2.13). Catalysed by fructose-bisphosphate aldolase, class I: ALDOB (100475506), ALDOC (100466882), ALDOA (100478103).
  D-Ribose 5-phosphate <=> 5-Phospho-alpha-D-ribose 1-diphosphate. ATP + D-Ribose 5-phosphate <=> AMP + 5-Phospho-alpha-D-ribose 1-diphosphate (R01049, EC 2.7.6.1). Catalysed by ribose-phosphate pyrophosphokinase: PRPS2 (100469911), PRPS1 (100465510).
  D-Fructose 1,6-bisphosphate => D-Fructose 6-phosphate. D-Fructose 1,6-bisphosphate + H2O <=> D-Fructose 6-phosphate + Orthophosphate (R00762, EC 3.1.3.11). Catalysed by fructose-1,6-bisphosphatase I: FBP2 (100475474), FBP1 (100475720).
  alpha-D-Glucose 6-phosphate <=> beta-D-Fructose 6-phosphate (R02740, EC 5.3.1.9). Catalysed by glucose-6-phosphate isomerase: GPI.
  D-Glucono-1,5-lactone => D-Gluconic acid. D-Glucono-1,5-lactone + H2O <=> D-Gluconic acid (R01519, EC 3.1.1.17). Catalysed by gluconolactonase: RGN (100467773).
  D-Ribose <=> D-Ribose 5-phosphate. ATP + D-Ribose <=> ADP + D-Ribose 5-phosphate (R01051, EC 2.7.1.15). Catalysed by ribokinase: RBKS (100484833).
  alpha-D-Ribose 1-phosphate <=> D-Ribose 5-phosphate (R01057, EC 5.4.2.2, 5.4.2.7). Catalysed by phosphoglucomutase: PGM1 (100475139); phosphoglucomutase / phosphopentomutase: PGM2 (100470032).
  2-Deoxy-D-ribose 1-phosphate <=> 2-Deoxy-D-ribose 5-phosphate (R02749, EC 5.4.2.7). Catalysed by phosphoglucomutase / phosphopentomutase: PGM2.
  2-Deoxy-D-ribose 5-phosphate <=> D-Glyceraldehyde 3-phosphate. 2-Deoxy-D-ribose 5-phosphate <=> D-Glyceraldehyde 3-phosphate + Acetaldehyde (R01066, EC 4.1.2.4). Catalysed by deoxyribose-phosphate aldolase: DERA (100466239).
  Deoxyribose <=> 2-Deoxy-D-ribose 5-phosphate. 2-Deoxy-D-ribose 5-phosphate + ADP <=> Deoxyribose + ATP (R02750, EC 2.7.1.15). Catalysed by ribokinase: RBKS.

[Compounds on the reference map, across all species]
Pyruvate; D-Glucose; D-Fructose 6-phosphate; D-Ribose 5-phosphate; D-Glyceraldehyde 3-phosphate; 5-Phospho-alpha-D-ribose 1-diphosphate; D-Ribose; 3-Phospho-D-glycerate; D-Glucono-1,5-lactone; D-Ribulose 5-phosphate; 2-Dehydro-3-deoxy-D-gluconate; beta-D-Glucose; D-Xylulose 5-phosphate; D-Gluconic acid; D-Glycerate; D-Erythrose 4-phosphate; 6-Phospho-D-gluconate; D-Fructose 1,6-bisphosphate; D-Glyceraldehyde; alpha-D-Ribose 1-phosphate; 2-Phospho-D-glycerate; alpha-D-Glucose 6-phosphate; 2-Deoxy-D-ribose 1-phosphate; 2-Deoxy-D-ribose 5-phosphate; D-Ribose 1,5-bisphosphate; beta-D-Glucose 6-phosphate; D-Ribulose 1,5-bisphosphate; 6-Phospho-2-dehydro-D-gluconate; D-Glucono-1,5-lactone 6-phosphate; Deoxyribose; Sedoheptulose; 2-Amino-2-deoxy-D-gluconate; 2-Dehydro-3-deoxy-6-phospho-D-gluconate; Sedoheptulose 7-phosphate; D-arabino-Hex-3-ulose 6-phosphate; 2-Keto-D-gluconic acid; D-Glucosaminate-6-phosphate

This pathway is Pentose phosphate pathway - Ailuropoda melanoleuca (giant panda).
KEGG pathway aml00030
Class: Metabolism > Carbohydrate metabolism

The pentose phosphate pathway is a process of glucose turnover that produces NADPH as reducing equivalents and pentoses as essential parts of nucleotides. There are two different phases in the pathway. One is irreversible oxidative phase in which glucose-6P is converted to ribulose-5P by oxidative decarboxylation, and NADPH is generated. The other is reversible non-oxidative phase in which phosphorylated sugars are interconverted to generate xylulose-5P, ribulose-5P, and ribose-5P. Phosphoribosyl pyrophosphate (PRPP) formed from ribose-5P is an activated compound used in the biosynthesis of histidine and purine/pyrimidine nucleotides. This pathway map also shows the Entner-Doudoroff pathway where 6-P-gluconate is dehydrated and then cleaved into pyruvate and glyceraldehyde-3P.

[Modules complete in this genome]
  Pentose phosphate pathway (Pentose phosphate cycle) (M00004)
  PRPP biosynthesis, ribose-5P => PRPP (M00005)
  Pentose phosphate pathway, oxidative phase, glucose-6P => ribulose-5P (M00006)
  Pentose phosphate pathway, non-oxidative phase, fructose-6P => ribose-5P (M00007)

[Related pathways]
  Glycolysis / Gluconeogenesis; Pentose and glucuronate interconversions; Galactose metabolism; Purine metabolism; Pyrimidine metabolism; Histidine metabolism; Glyoxylate and dicarboxylate metabolism; Vitamin B6 metabolism
